Organism: Hydrogenophaga intermedia. Proteins placed by automatic annotation (unreviewed entries).

Sub-pathway: prephenate from chorismate
Step 1 of 1: chorismate mutase (EC 5.4.99.5); prephenate dehydratase (EC 4.2.1.51). Genes: BN948_03746 (A0A1L1PNK9)
  chorismate = prephenate [RHEA:13897]
  prephenate + H(+) = 3-phenylpyruvate + CO2 + H2O [RHEA:21648]

Pathway: prephenate biosynthesis (metabolic intermediate biosynthesis) in Hydrogenophaga intermedia.
